Pathway: Vancomycin resistance - Oceanobacillus oncorhynchi
KEGG pathway oon01502
Organism: Oceanobacillus oncorhynchi (Prokaryotes > Bacteria > Bacilli > Oceanobacillus)
Genes are placed on KEGG's reference pathway by orthology. The organism may not use every step.
Class: Human Diseases > Drug resistance: antimicrobial

Genes
* ddlA (NP440_13430): D-alanine--D-alanine ligase [K01921; EC 6.3.2.4]
* alr (NP440_20995): alanine racemase [K01775; EC 5.1.1.1]
* NP440_15295: UDP-N-acetylmuramoyl-tripeptide--D-alanyl-D-alanine ligase [K01929; EC 6.3.2.10]
* mraY (NP440_15290): phospho-N-acetylmuramoyl-pentapeptide-transferase [K01000; EC 2.7.8.13]
* NP440_10785: undecaprenyldiphospho-muramoylpentapeptide beta-N-acetylglucosaminyltransferase [K02563; EC 2.4.1.227]
